Organism: Haloprofundus marisrubri. Proteins placed by automatic annotation (unreviewed entries).

Member: trehalose-phosphatase (EC 3.1.3.12). Genes: AUR64_00140 (A0A0W1REQ5)
  alpha,alpha-trehalose 6-phosphate + H2O = alpha,alpha-trehalose + phosphate [RHEA:23420]

Pathway: trehalose biosynthesis (glycan biosynthesis) in Haloprofundus marisrubri.
